Carbohydrates and related molecules in Lactobacillus nagelii DSM 13675
Subsystem of EMBL GEMs Lactobacillus nagelii DSM 13675, a genome-scale metabolic model of Lactobacillus nagelii DSM 13675. It holds 9 reactions and 7 genes.
The model file names no subsystems; reactions are grouped by the subsystem or pathway that their identifiers have in BiGG, VMH, KEGG or MetaCyc, so a group may be only a fragment of its pathway.

1. Arabinose reductase, EC 1.1.1.2, 1.1.1.21
   L-Arabinose + H+ + NADPH ⇌ NADP+ + L Arabinitol  (cytosol)
   Genes: G6O73_RS10105 [WP_057884909_1]

2. Beta glucosidase  cellobiose, EC 3.2.1.21, 3.2.1.74
   H2O + Cellobiose → 2 D-Glucose  (extracellular space)
   Genes: G6O73_RS11970 [WP_057885316_1]

3. Beta glucosidase  methyl alpha D glucoside, EC 3.2.1.21
   H2O + Alpha Methyl D glucoside → D-Glucose + Methanol  (extracellular space)
   Genes: G6O73_RS11970 [WP_057885316_1]

4. Beta glucosidase, EC 3.2.1.21
   H2O + Beta Methylglucoside → D-Glucose + Methanol  (extracellular space)
   Genes: G6O73_RS11970 [WP_057885316_1]

5. Glyoxalate carboligase, EC 4.1.1.47
   2 Glyoxylate + H+ → CO2 + 2 Hydroxy 3 oxopropanoate  (cytosol)
   Genes: G6O73_RS09405 [WP_057886579_1]

6. 2 hydroxy 3 oxopropionate reductase  NAD, EC 1.1.1, 1.1.1.60
   (R)-Glycerate + NAD+ ⇌ H+ + NADH + 2 Hydroxy 3 oxopropanoate  (cytosol)
   Genes: G6O73_RS10255 [WP_057884936_1]

7. Gluconokinase, EC 2.7.1.12
   ATP + D Gluconate → 6-Phospho-D-gluconate + ADP + H+  (cytosol)
   Genes: G6O73_RS11230 [WP_057885187_1]

8. Maltodextrin glucosidase  dextrin
   2 H2O + Dextrin → 2 D-Glucose  (cytosol)
   Genes: G6O73_RS00360 [WP_057884710_1]

9. Salicin 6 phosphate glucohydrolase, EC 3.2.1.86
   H2O + Salicin 6-phosphate → D-Glucose 6-phosphate + 2 Hydroxymethyl phenol  (cytosol)
   Genes: G6O73_RS00580 [WP_057884751_1]